MapMan bin: RNA processing > RNA modification > pseudouridylation > tRNA pseudouridine synthase (TruD)
Species: Coffea canephora
Database: MapMan bin assignment (PLAZA 5.0)
Identifier: 16.5.3.3
Parent bin: RNA processing > RNA modification > pseudouridylation

Genes assigned to this bin (1):
- Cc02_g31830
